EMBL GEMs Mariniradius saccharolyticus AK6: Amino acids and related molecules
Organism: Mariniradius saccharolyticus AK6
15 reactions and 11 genes.
The model file names no subsystems; reactions are grouped by the subsystem or pathway that their identifiers have in BiGG, VMH, KEGG or MetaCyc, so a group may be only a fragment of its pathway.

1. Acetylornithine deacetylase (ACODA_1), EC 3.5.1.14, 3.5.1.16
   N2-Acetyl-L-ornithine + H2O -> Acetate + L Ornithine  (cytosol)
   Genes: WP_008623647.1

2. Ornithine carbamoyltransferase (OCBT_1), EC 2.1.3.3
   Carbamoyl phosphate + L Ornithine <-> L-Citrulline + H+ + Phosphate  (cytosol)

3. Arginase (ARGN_1), EC 3.5.3.1
   L-Arginine + H2O -> Urea + L Ornithine  (cytosol)
   Genes: WP_008625379.1

4. Dihydroxy acid dehydratase  2 3 dihydroxy 3 methylpentanoate (DHAD3)
   (R)-2,3-Dihydroxy-3-methylpentanoate -> H2O + R 2 Oxo 3 methylpentanoate  (cytosol)
   Genes: WP_008629632.1

5. Isoleucine dehydrogenase (ILEDHr), EC 1.4.1.20, 1.4.1.9
   H2O + L-Isoleucine + NAD+ <-> H+ + NADH + Ammonium + R 2 Oxo 3 methylpentanoate  (cytosol)
   Genes: WP_008632060.1

6. Gamma glutamyltransferase (GGTAe2), EC 3.4.19, 3.4.19.13
   Reduced glutathione + H2O <-> Cys-Gly + L-Glutamate  (extracellular space)
   Genes: WP_040481144.1

7. Imidazole glycerol 3 phosphate synthase (IG3PS_1), EC 2.4.2.-, 4.1.3.-, 4.3.2.
   L-Glutamine + 5-[(5-phospho-1-deoxyribulos-1-ylamino)methylideneamino]-1-(5-phosphoribosyl)imidazole-4-carboxamide -> 5-Amino-1-(5-Phospho-D-ribosyl)imidazole-4-carboxamide + D-erythro-1-(Imidazol-4-yl)glycerol 3-phosphate + L-Glutamate + 2 H+  (cytosol)
   Genes: WP_008626730.1

8. Histidinol phosphate transaminase (HSTPTr), EC 2.6.1.9
   L-Glutamate + 3-(Imidazol-4-yl)-2-oxopropyl phosphate -> 2-Oxoglutarate + H+ + L-Histidinol phosphate  (cytosol)
   Genes: WP_008628768.1 or WP_008629843.1

9. Imidazolonepropionase (IZPN_1), EC 3.5.2, 3.5.2.7
   H2O + 4-Imidazolone-5-propanoate -> N-Formimidoyl-L-glutamate  (cytosol)
   Genes: WP_040481283.1

10. Methylmalonate semialdehyde dehydrogenase  acylating (MMSDHir)
   CoA + NAD+ + S Methylmalonate semialdehyde -> CO2 + NADH + Propanoyl-CoA  (cytosol)

11. 5 deoxyribos 5 ylhomocysteinase (RHCYS), EC 4.4.1.21
   H2O + S-Ribosyl-L-homocysteine -> L-Homocysteine + D-Ribose  (cytosol)

12. O succinylhomoserine lyase  methanethiol (SHSL3), EC 4.2.99.9
   O-Succinyl-L-homoserine + Methanethiol -> H+ + L-Methionine + Succinate  (cytosol)

13. L methionine S oxide reductase  H2O2 (METSR_S2)
   Hydrogen peroxide + L-Methionine -> H2O + L Methionine S oxide  (cytosol)
   Genes: WP_008623740.1

14. L methionine S oxide reductase  trdrd (METSR_S1), EC 1.8.4.13, 1.8.4.14
   Reduced thioredoxin + L Methionine S oxide -> H2O + L-Methionine + Oxidized thioredoxin  (cytosol)
   Genes: WP_008623740.1

15. Tryptophanase  L cysteine (TRPAS1), EC 4.4.1.1, 4.4.1.28, 4.4.1.8
   L-Cysteine + H2O -> H+ + Hydrogen sulfide + Ammonium + Pyruvate  (cytosol)
   Genes: WP_008629274.1